EMBL GEMs Salinivirga cyanobacteriivorans L21 Spi D4: Methionine Metabolism
Organism: Salinivirga cyanobacteriivorans L21 Spi D4
15 reactions and 12 genes.
The model file names no subsystems; reactions are grouped by the subsystem or pathway that their identifiers have in BiGG, VMH, KEGG or MetaCyc, so a group may be only a fragment of its pathway.

1. Homoserine O trans acetylase, EC 2.3.1.31
   Acetyl-CoA + L-Homoserine <-> CoA + O Acetyl L homoserine  (cytosol)
   Genes: WP_057952682.1

2. O acetylhomoserine  thiol  lyase, EC 2.5.1.49
   Hydrogen sulfide + O Acetyl L homoserine -> Acetate + H+ + L-Homocysteine  (cytosol)
   Genes: WP_057952681.1

3. Adenosylhomocysteinase, EC 3.3.1.1
   S-Adenosyl-L-homocysteine + H2O <-> Adenosine + L-Homocysteine  (cytosol)
   Genes: WP_057954670.1

4. Cystathionine beta synthase, EC 4.2.1.22
   L-Homocysteine + L-Serine -> L-Cystathionine + H2O  (cytosol)
   Genes: WP_057953727.1 or WP_057954317.1

5. Cystathionine b-lyase, EC 4.4.1.8
   L-Cystathionine + H2O -> L-Homocysteine + Ammonium + Pyruvate  (cytosol)
   Genes: WP_057953151.1

6. Methionine synthase, EC 2.1.1.13
   5-Methyltetrahydrofolate + L-Homocysteine -> H+ + L-Methionine + 5,6,7,8-Tetrahydrofolate  (cytosol)
   Genes: WP_057952683.1

7. Methionine adenosyltransferase, EC 2.5.1.6
   ATP + H2O + L-Methionine -> S-Adenosyl-L-methionine + Phosphate + Diphosphate  (cytosol)
   Genes: WP_057954671.1

8. Cytosine 5 methyltransferase, EC 2.1.1.37
   S-Adenosyl-L-methionine + Cytosine <-> S-Adenosyl-L-homocysteine + H+ + 5-Methylcytosine  (cytosol)

9. Methionine oxidation (spontaneous)
   Hydrogen peroxide + L-Methionine -> H2O + L-Methionine Sulfoxide  (cytosol)
   Genes: none (spontaneous)

10. L-methionine-S-oxide reductase, EC 1.8.4.14
   L-Methionine Sulfoxide + Reduced thioredoxin -> H2O + L-Methionine + Oxidized thioredoxin  (cytosol)
   Genes: WP_081421497.1 or (WP_057953510.1 and WP_081421497.1) or (WP_057954071.1 and WP_081421497.1)

11. Methionine oxidation 2 (spontaneous)
   Hydrogen peroxide + L-Methionine -> H2O + L-methionine-R-sulfoxide  (cytosol)
   Genes: none (spontaneous)

12. L-methionine-R-sulfoxide reductase, EC 1.8.4.14
   L-methionine-R-sulfoxide + Reduced thioredoxin -> H2O + L-Methionine + Oxidized thioredoxin  (cytosol)
   Genes: WP_057953948.1

13. METS, EC 2.1.1.13
   5-Methyltetrahydrofolate + L-Homocysteine -> L-Methionine + 5,6,7,8-Tetrahydrofolate  (cytosol)
   Genes: WP_057952683.1

14. Homoserine O-succinyltransferase, EC 2.3.1.46
   L-Homoserine + Succinyl-CoA -> CoA + O-Succinyl-L-homoserine  (cytosol)

15. O-succinylhomoserine lyase (L-cysteine), EC 2.5.1.48
   L-Cysteine + O-Succinyl-L-homoserine -> L-Cystathionine + H+ + Succinate  (cytosol)
   Genes: WP_057952681.1